One subsystem of Mouse-GEM, a genome-scale metabolic model of Mus musculus, version 2.1.0: 34 reactions and 45 genes.

reaction | equation | compartment | EC | gene rule | PMID
Hydroxypyruvate Reductase (NADH) | H+ + hydroxypyruvate + NADH → NAD+ + (S)-Glycerate | cytosol | 1.1.1.27 | Ldha or Ldhb | 5635456, 16198644, 196642
(S)-malate:NAD+ oxidoreductase | H+ + NADH + OAA ⇌ malate + NAD+ | mitochondria | 1.1.1.37 | Mdh2 | 6625603, 7305925
(S)-malate hydro-lyase (fumarate-forming) | fumarate + H2O ⇌ malate | mitochondria | 4.2.1.2 | Fh1 | 7287666
acetyl-CoA:oxaloacetate C-acetyltransferase (thioester-hydrolysing) | acetyl-CoA + H2O + OAA → citrate + CoA + H+ | mitochondria | 2.3.3.1, 2.3.3.3 | Cs | 12549038
citrate hydro-lyase (cis-aconitate-forming) | cis-aconitate + H2O ⇌ citrate | mitochondria | 4.2.1.3 | Aco2 | 15263083, 16511074
ATP citrate lyase (citrate) | ATP + citrate + CoA → acetyl-CoA + ADP + OAA + Pi | cytosol | 2.3.3.8 | Acly | 1371749, 7417478
(S)-malate:NAD+ oxidoreductase | H+ + NADH + OAA ⇌ malate + NAD+ | cytosol | 1.1.1.37 | Mdh1 or Mdh1b | 6625603, 7305925
(S)-malate hydro-lyase (fumarate-forming) | fumarate + H2O ⇌ malate | cytosol | 4.2.1.2 | Fh1 | 7287666
citrate hydroxymutase | citrate ⇌ isocitrate | cytosol | 4.2.1.3 | Aco1 | 15263083, 16511074
Isocitrate:NADP+ oxidoreductase (decarboxylating) | isocitrate + NADP+ ⇌ AKG + CO2 + NADPH | cytosol | 1.1.1.42 | Idh1 | 10521434, 15173171
D-glycerate:NADP+ 2-oxidoreductase | H+ + hydroxypyruvate + NADPH → glycerate + NADP+ | cytosol | 1.1.1.79, 1.1.1.81 | Grhpr | 2689175, 4835376, 8120891, 9463747
ATP:(R)-glycerate 2-phosphotransferase | ATP + glycerate → 2-phospho-D-glycerate + ADP + H+ | cytosol | - | - | -
isocitrate hydro-lyase (cis-aconitate-forming) | cis-aconitate + H2O ⇌ isocitrate | mitochondria | 4.2.1.3 | Aco2 | 15263083, 16511074
isocitrate:NAD+ oxidoreductase (decarboxylating) | isocitrate + NAD+ → AKG + CO2 + NADH | mitochondria | 1.1.1.41 | Idh3g and Idh3b and Idh3a | -
Isocitrate:NADP+ oxidoreductase (decarboxylating) | isocitrate + NADP+ ⇌ AKG + CO2 + NADPH | mitochondria | 1.1.1.42 | Idh2 | -
oxoglutarate dehydrogenase (succinyl-transferring) (AKG) | AKG + H+ + thiamin-PP → 3-carboxy-1-hydroxypropyl-ThPP + CO2 | mitochondria | 1.2.4.2 | Ogdh or Dhtkd1 | 10676873, 3207422, 32160276
oxoglutarate dehydrogenase (succinyl-transferring) | 3-carboxy-1-hydroxypropyl-ThPP + lipoamide → S-succinyldihydrolipoamide + thiamin-PP | mitochondria | 1.2.4.2 | Ogdh or Dhtkd1 | 10676873, 32160276
succinyl-CoA:enzyme N6-(dihydrolipoyl)lysine S-succinyltransferase | CoA + S-succinyldihydrolipoamide ⇌ dihydrolipoamide + succinyl-CoA | mitochondria | 2.3.1.61 | Dlst | 8076640, 9620315, 32160276
succinyl-CoA:acetoacetate CoA-transferase | acetoacetate + succinyl-CoA → acetoacetyl-CoA + succinate | mitochondria | 2.8.3.5 | Oxct1 or Oxct2a or Oxct2b | 8751852
Succinate:CoA ligase (GDP-forming) | CoA + GTP + succinate ⇌ GDP + Pi + succinyl-CoA | mitochondria | 6.2.1.4 | (Suclg1 and Suclg2) or (Sucla2 and Suclg1) | 2943604, 3422742, 3956747, 9765291
Succinate:CoA ligase (ADP-forming) | ADP + Pi + succinyl-CoA ⇌ ATP + CoA + succinate | mitochondria | 6.2.1.5 | (Suclg1 and Suclg2) or (Sucla2 and Suclg1) | 2943604, 3956747, 9765291
succinate:quinone oxidoreductase | fumarate + ubiquinol ⇌ succinate + ubiquinone | mitochondria | 1.3.5.1 | Sdha and Sdhb and Sdhc and Sdhd | 2843227
glycolate:oxygen 2-oxidoreductase | FAD + glycolate → FADH2 + glyoxalate | peroxisome | 1.1.3.15 | Hao1 | -
Glyoxylate:oxygen oxidoreductase | FAD + glyoxalate + H2O → FADH2 + H+ + oxalate | peroxisome | 1.1.3.15 | Hao1 | -
ketohexokinase (D-xylulose) | ATP + D-xylulose → ADP + D-xylulose-1-phosphate + H+ | cytosol | 2.7.1.3 | Khk | -
D-xylulose 1-phosphate glycolaldehyde-lyase (glycerone-phosphate-forming) | D-xylulose-1-phosphate ⇌ DHAP + glycolaldehyde | cytosol | 4.1.2.13 | Aldoc or Aldob or Aldoa | -
glycolaldehyde:NAD+ oxidoreductase | glycolaldehyde + H2O + NAD+ → glycolate + 2 H+ + NADH | cytosol | 1.2.1.4, 1.2.1.5 | Aldh3b1 or Aldh3a2 or Aldh3a1 or Aldh3b2 or Aldh3b3 or Aldh9a1 or Aldh7a1 | -
hydroxypyruvate carboxy-lyase (glycolaldehyde-forming) | H+ + hydroxypyruvate → CO2 + glycolaldehyde | cytosol | - | - | -
hydroxypyruvate carboxy-lyase (glycolaldehyde-forming) | H+ + hydroxypyruvate → CO2 + glycolaldehyde | mitochondria | - | - | -
glycolaldehyde:NAD+ oxidoreductase | glycolaldehyde + H2O + NAD+ → glycolate + 2 H+ + NADH | mitochondria | 1.2.1.3 | Aldh2 or Aldh1b1 or Aldh9a1 or Aldh7a1 | -
glycolate:NADP+ oxidoreductase | glyoxalate + H+ + NADPH → glycolate + NADP+ | mitochondria | 1.1.1.79 | Grhpr | -
L-lactate dehydrogenase (glyoxalate) | glyoxalate + H2O + NAD+ → 2 H+ + NADH + oxalate | cytosol | 1.1.1.27 | Ldha or Ldhb or Ldhc or Ldhal6b | -
D-Glycerate:NAD+ 2-oxidoreductase | H+ + hydroxypyruvate + NADH → glycerate + NAD+ | cytosol | 1.1.1.79, 1.1.1.81 | Grhpr | -
Malate Dehydrogenase, Peroxisomal | malate + NAD+ ⇌ H+ + NADH + OAA | peroxisome | - | - | 17173541

Genes: Idh1, Ldha, Ldhb, Oxct1, Oxct2a, Oxct2b, Idh3g, Idh3b, Idh3a, Idh2, Mdh1, Mdh1b, Mdh2, Cs, Suclg1, Suclg2, Sucla2, Acly, Ogdh, Dhtkd1, Fh1, Aco1, Aco2, Grhpr, Sdha, Sdhb, Sdhc, Sdhd, Dlst, Hao1, Khk, Aldoc, Aldob, Aldoa, Aldh3b1, Aldh3a2, Aldh3a1, Aldh3b2, Aldh3b3, Aldh9a1, Aldh7a1, Aldh2, Aldh1b1, Ldhc, Ldhal6b

Subsystem: Tricarboxylic acid cycle and glyoxylate/dicarboxylate metabolism